Lysine biosynthesis in unclassified Ruminococcaceae (metagenomic species pangenome msp_1644)
Subsystem of Gut microbiome atlas model msp_1644, a genome-scale metabolic model of unclassified Ruminococcaceae (metagenomic species pangenome msp_1644). It holds 10 reactions.
The model file names no subsystems; reactions are grouped by the subsystem or pathway that their identifiers have in BiGG, VMH, KEGG or MetaCyc, so a group may be only a fragment of its pathway.

reaction | equation | compartment | EC | gene rule | PMID
rxn01972: N6-Acetyl-LL-2,6-diaminoheptanedioate amidohydrolase | H2O + N-acetyl-LL-2,6-diaminopimelate → Acetate + LL-2,6-Diaminopimelate | cytosol | 3.5.1.47 | - | -
rxn01974: LL-2,6-Diaminoheptanedioate 2-epimerase | LL-2,6-Diaminopimelate ⇌ meso-2,6-Diaminopimelate | cytosol | 5.1.1.7 | - | -
rxn00313: meso-2,6-Diaminoheptanedioate carboxy-lyase | H+ + meso-2,6-Diaminopimelate → CO2 + L-Lysine | cytosol | 4.1.1.20 | - | -
rxn02011: UDP-N-acetylmuramoyl-L-alanyl-D-glutamate:meso-2,6- | ATP + meso-2,6-Diaminopimelate + UDP-N-acetylmuramoyl-L-alanyl-D-glutamate → ADP + Phosphate + H+ + UDP-N-acetylmuramoyl-L-alanyl-D-gamma-glutamyl-meso-2-6-diaminopimelate | cytosol | 6.3.2.13 | - | -
rxn03164: UDP-N-acetylmuramoyl-L-alanyl-D-glutamyl-meso-2,6- | ATP + Ala-Ala + UDP-N-acetylmuramoyl-L-alanyl-D-gamma-glutamyl-meso-2-6-diaminopimelate → ADP + Phosphate + H+ + UDP-N-acetylmuramoyl-L-alanyl-D-glutamyl-6-carboxy-L-lysyl-D-alanyl- D-alanine | cytosol | 6.3.2.10, 6.3.2.15 | - | -
rxn07441: LL-2,6-diaminoheptanedioate:2-oxoglutarate aminotransferase | 2-Oxoglutarate + LL-2,6-Diaminopimelate → H2O + L-Glutamate + H+ + tetrahydrodipicolinate | cytosol | 2.6.1.83 | - | -
rxn03086: Acetyl-L,L-diaminopimelate aminotransferase | 2-Oxoglutarate + N-acetyl-LL-2,6-diaminopimelate ⇌ L-Glutamate + L-2-Acetamido-6-oxopimelate | cytosol | 2.6.1.- | - | -
rxn03087: N-Succinyl-L-2,6-diaminoheptanedioate:2-ocoglytarate | 2-Oxoglutarate + N-Succinyl-L-2,6-diaminopimelate ⇌ L-Glutamate + N-Succinyl-L-2-amino-6-oxopimelate | cytosol | 2.6.1.17 | - | -
rxn03030: Acetyl-CoA:L-2,3,4,5-tetrahydrodipicolinate N2-acetyltransferase | H2O + Acetyl-CoA + tetrahydrodipicolinate ⇌ CoA + L-2-Acetamido-6-oxopimelate | cytosol | 2.3.1.89 | - | -
rxn02929: 2,3,4,5-Tetrahydrodipicolinate:NADP+ oxidoreductase | NADP + tetrahydrodipicolinate ⇌ NADPH + H+ + Dihydrodipicolinate | cytosol | 1.3.1.26 | - | -